Sulfur metabolism - Sulfurospirillum diekertiae SL2-1
KEGG pathway suls00920
Organism: Sulfurospirillum diekertiae SL2-1 (Prokaryotes > Bacteria > Campylobacterota > Sulfurospirillum)
Genes are placed on KEGG's reference pathway by orthology. The organism may not use every step.
Class: Metabolism > Energy metabolism

Cysteine biosynthesis, serine => cysteine (module M00021, complete in this genome)
Step 1: L-Serine => O-Acetyl-L-serine. L-Serine + Acetyl-CoA <=> O-Acetyl-L-serine + CoA (R00586, EC 2.3.1.30). Catalysed by serine O-acetyltransferase: Sdiek1_1708.
Step 2: O-Acetyl-L-serine + Hydrogen sulfide => L-Cysteine. O-Acetyl-L-serine + Hydrogen sulfide <=> L-Cysteine + Acetate (R00897, EC 2.5.1.47). Catalysed by cysteine synthase: Sdiek1_1776.

Assimilatory sulfate reduction, sulfate => H2S (module M00176, partly present)
Step 1: Sulfate <=> Adenylyl sulfate. ATP + Sulfate <=> Diphosphate + Adenylyl sulfate (R00529, EC 2.7.7.4). Catalysed by sulfate adenylyltransferase subunit 1: Sdiek1_2862; sulfate adenylyltransferase subunit 2: Sdiek1_2861; sulfate adenylyltransferase: Sdiek1_2214.
Step 2: Adenylyl sulfate => 3'-Phosphoadenylyl sulfate. Reaction R00509. No gene is listed for this step.
Step 3: 3'-Phosphoadenylyl sulfate => Sulfite. Thioredoxin + 3'-Phosphoadenylyl sulfate <=> Thioredoxin disulfide + Sulfite + Adenosine 3',5'-bisphosphate (R02021, EC 1.8.4.8). Catalysed by phosphoadenosine phosphosulfate reductase: Sdiek1_2860.
Step 4: Sulfite <=> Hydrogen sulfide. Hydrogen sulfide + 6 Oxidized ferredoxin + 3 H2O <=> Sulfite + 6 Reduced ferredoxin + 6 H+ (R00859, EC 1.8.7.1). Catalysed by sulfite reductase (ferredoxin): Sdiek1_2866.

Further reactions
  Thiosulfate => Tetrathionate. 2 Thiosulfate + 2 Ferricytochrome c <=> Tetrathionate + 2 Ferrocytochrome c (R00029, EC 1.8.2.2). Catalysed by thiosulfate dehydrogenase: Sdiek1_0298.
  3'-Phosphoadenylyl sulfate => Adenylyl sulfate. 3'-Phosphoadenylyl sulfate + H2O <=> Adenylyl sulfate + Orthophosphate (R00508, EC 3.1.3.7). Catalysed by bifunctional oligoribonuclease and PAP phosphatase NrnA: Sdiek1_0279.
  Hydrogen sulfide => Polysulfide. n Hydrogen sulfide + n Quinone <=> Polysulfide + n Hydroquinone (R10152, EC 1.8.5.4). Catalysed by sulfide:quinone oxidoreductase: Sdiek1_1693, Sdiek1_2426.
  Thiosulfate <=> Hydrogen sulfide + Sulfite. Thiosulfate + Menaquinol <=> Sulfite + Hydrogen sulfide + Menaquinone (R10149, EC 1.8.5.5). Catalysed by thiosulfate reductase / polysulfide reductase chain A: Sdiek1_0301, Sdiek1_0305, Sdiek1_2974, Sdiek1_2981.
  Tetrathionate => Thiosulfate. Tetrathionate + 2 e- <=> 2 Thiosulfate (R10150). Catalysed by tetrathionate reductase subunit A: Sdiek1_2380; tetrathionate reductase subunit B: Sdiek1_2383.
  Acrylic acid <=> Propanoate (R13556, EC 1.3.-.-). Catalysed by acrylate reductase flavoprotein subunit: Sdiek1_1289.
  L-Homoserine => O-Succinyl-L-homoserine. Succinyl-CoA + L-Homoserine <=> CoA + O-Succinyl-L-homoserine (R01777, EC 2.3.1.46). Catalysed by homoserine O-acetyltransferase/O-succinyltransferase: Sdiek1_0598.

Other genes on the map
  Sdiek1_2675: Sulfate-binding protein [K23163]
  Sdiek1_2674: Sulfate transport system permease protein CysT [K02046]
  Sdiek1_2673: Sulfate transport system permease protein CysW [K02047]
  Sdiek1_2672: Sulfate/thiosulfate import ATP-binding protein CysA [K02045; EC 7.3.2.3]

Modules complete in this genome
  Cysteine biosynthesis, serine => cysteine (M00021)
